Glyoxylate cycle in Paracidovorax valerianellae

Class: Carbohydrate metabolism. Proteins placed by automatic annotation (unreviewed entries).

Sub-pathway: (S)-malate from isocitrate
Step 2 of 2: malate synthase (EC 2.3.3.9). Genes: glcB (SAMN05192589_11371, A0A1G7AVD8)
  glyoxylate + acetyl-CoA + H2O = (S)-malate + CoA + H(+) [RHEA:18181]
